One subsystem of EMBL GEMs Haemophilus haemoglobinophilus CCUG 3714, a genome-scale metabolic model of Haemophilus haemoglobinophilus CCUG 3714: 5 reactions and 5 genes.
The model file names no subsystems; reactions are grouped by the subsystem or pathway that their identifiers have in BiGG, VMH, KEGG or MetaCyc, so a group may be only a fragment of its pathway.

1. Malic enzyme (NADP), EC 1.1.1.40
   L-Malate + NADP+ → CO2 + NADPH + Pyruvate  (cytosol)
   Genes: WP_078219074.1

2. Inorganic diphosphatase, EC 3.6.1.1
   H2O + Diphosphate → H+ + 2 Phosphate  (cytosol)
   Genes: WP_078217756.1 or WP_078218801.1

3. Inorganic triphosphatase, EC 3.6.1.25
   H2O + Inorganic triphosphate → H+ + Phosphate + Diphosphate  (cytosol)
   Genes: WP_078217756.1

4. Phosphoenolpyruvate carboxylase, EC 4.1.1.31
   CO2 + H2O + Phosphoenolpyruvate → H+ + Oxaloacetate + Phosphate  (cytosol)
   Genes: WP_078217534.1

5. Phosphoenolpyruvate carboxykinase, EC 4.1.1.49
   ATP + Oxaloacetate → ADP + CO2 + Phosphoenolpyruvate  (cytosol)
   Genes: WP_078219287.1

Subsystem: Anaplerotic Reactions